Polypeptide chain elongation in Saccharomonospora cyanea NA-134

Class: Protein biosynthesis. Proteins placed by automatic annotation (unreviewed entries).

Other members. Genes: efp (SaccyDRAFT_1914, H5XJP2)
